Ribosome - Salinimonas marina
KEGG pathway smaa03010
Organism: Salinimonas marina (Prokaryotes > Bacteria > other Gammaproteobacteria > Salinimonas)
Genes are placed on KEGG's reference pathway by orthology. The organism may not use every step.
Only part of this genome's gene assignments is listed here.
Class: Genetic Information Processing > Translation

## Genes
rplA (IT774_01310): large subunit ribosomal protein L1 [K02863]
rplJ (IT774_01315): large subunit ribosomal protein L10 [K02864]
rplK (IT774_01305): large subunit ribosomal protein L11 [K02867]
rplM (IT774_13805): large subunit ribosomal protein L13 [K02871]
rplN (IT774_01705): large subunit ribosomal protein L14 [K02874]
rplO (IT774_01750): large subunit ribosomal protein L15 [K02876]
rplP (IT774_15475): large subunit ribosomal protein L16 [K02878]
rplQ (IT774_01785): large subunit ribosomal protein L17 [K02879]
rplR (IT774_01735): large subunit ribosomal protein L18 [K02881]
rplS (IT774_11405): large subunit ribosomal protein L19 [K02884]
rplB (IT774_15495): large subunit ribosomal protein L2 [K02886]
rplT (IT774_09980): large subunit ribosomal protein L20 [K02887]
rplU (IT774_14675): large subunit ribosomal protein L21 [K02888]
rplV (IT774_15485): large subunit ribosomal protein L22 [K02890]
rplW (IT774_15500): large subunit ribosomal protein L23 [K02892]
rplX (IT774_01710): large subunit ribosomal protein L24 [K02895]
IT774_10510: 50S ribosomal protein L25/general stress protein Ctc [K02897]
rpmA (IT774_14670): large subunit ribosomal protein L27 [K02899]
rpmB (IT774_16935): large subunit ribosomal protein L28 [K02902]
rpmC (IT774_15470): large subunit ribosomal protein L29 [K02904]
rplC (IT774_15510): large subunit ribosomal protein L3 [K02906]
rpmD (IT774_01745): large subunit ribosomal protein L30 [K02907]
rpmE (IT774_01525): large subunit ribosomal protein L31 [K02909]
rpmF (IT774_09385): large subunit ribosomal protein L32 [K02911]
rpmG (IT774_16940): large subunit ribosomal protein L33 [K02913]
rpmH (IT774_16680): large subunit ribosomal protein L34 [K02914]
rpmI (IT774_09985): large subunit ribosomal protein L35 [K02916]
rpmJ (IT774_01760): large subunit ribosomal protein L36 [K02919]
rplD (IT774_15505): large subunit ribosomal protein L4 [K02926]
rplE (IT774_01715): large subunit ribosomal protein L5 [K02931]
rplF (IT774_01730): large subunit ribosomal protein L6 [K02933]
rplL (IT774_01320): large subunit ribosomal protein L7/L12 [K02935]
rplI (IT774_00980): large subunit ribosomal protein L9 [K02939]
rpsA (IT774_07245): small subunit ribosomal protein S1 [K02945]
rpsJ (IT774_15515): small subunit ribosomal protein S10 [K02946]
rpsK (IT774_01770): small subunit ribosomal protein S11 [K02948]
rpsL (IT774_01335): small subunit ribosomal protein S12 [K02950]
rpsM (IT774_01765): small subunit ribosomal protein S13 [K02952]
rpsN (IT774_01720): small subunit ribosomal protein S14 [K02954]
rpsO (IT774_06560): small subunit ribosomal protein S15 [K02956]
rpsP (IT774_11420): small subunit ribosomal protein S16 [K02959]
rpsQ (IT774_15465): small subunit ribosomal protein S17 [K02961]
rpsR (IT774_00975): small subunit ribosomal protein S18 [K02963]
rpsS (IT774_15490): small subunit ribosomal protein S19 [K02965]
rpsB (IT774_12740): small subunit ribosomal protein S2 [K02967]
rpsT (IT774_04780): small subunit ribosomal protein S20 [K02968]
rpsU (IT774_14090): small subunit ribosomal protein S21 [K02970]
rpsC (IT774_15480): small subunit ribosomal protein S3 [K02982]
rpsD (IT774_01775): small subunit ribosomal protein S4 [K02986]
rpsE (IT774_01740): small subunit ribosomal protein S5 [K02988]
rpsF (IT774_00970): small subunit ribosomal protein S6 [K02990]
rpsG (IT774_01340): small subunit ribosomal protein S7 [K02992]
rpsH (IT774_01725): small subunit ribosomal protein S8 [K02994]
rpsI (IT774_13800): small subunit ribosomal protein S9 [K02996]
